Glycolysis in Planococcus plakortidis

Class: Carbohydrate degradation. Proteins placed by automatic annotation (unreviewed entries).

Sub-pathway: D-glyceraldehyde 3-phosphate and glycerone phosphate from D-glucose
Step 2 of 4: glucose-6-phosphate isomerase (EC 5.3.1.9). Genes: pgi (BBI15_00125, A0A1C7E5M1)
  alpha-D-glucose 6-phosphate = beta-D-fructose 6-phosphate [RHEA:11816]
Step 3 of 4: 6-phosphofructokinase (EC 2.7.1.11). Genes: pfkA (BBI15_02265, A0A1C7E5V3)
  beta-D-fructose 6-phosphate + ATP = beta-D-fructose 1,6-bisphosphate + ADP + H(+) [RHEA:16109]
Step 4 of 4: fructose-bisphosphate aldolase (EC 4.1.2.13). Genes: fda (BBI15_16040, A0A1C7ED14)
  beta-D-fructose 1,6-bisphosphate = D-glyceraldehyde 3-phosphate + dihydroxyacetone phosphate [RHEA:14729]

Sub-pathway: D-glyceraldehyde 3-phosphate from glycerone phosphate
Step 1 of 1: triose-phosphate isomerase (EC 5.3.1.1). Genes: tpiA (BBI15_01310, A0A1C7E5J7)
  D-glyceraldehyde 3-phosphate = dihydroxyacetone phosphate [RHEA:18585]

Sub-pathway: pyruvate from D-glyceraldehyde 3-phosphate
Step 2 of 5: phosphoglycerate kinase (EC 2.7.2.3). Genes: pgk (BBI15_01305, A0A1C7E564)
  (2R)-3-phosphoglycerate + ATP = (2R)-3-phospho-glyceroyl phosphate + ADP [RHEA:14801]
Step 3 of 5: phosphoglycerate mutase (2,3-diphosphoglycerate-dependent) (EC 5.4.2.11); phosphoglycerate mutase (2,3-diphosphoglycerate-independent) (EC 5.4.2.12). Genes: gpmI (BBI15_01315, A0A1C7E657)
  (2R)-2-phosphoglycerate = (2R)-3-phosphoglycerate [RHEA:15901]
Step 4 of 5: phosphopyruvate hydratase (EC 4.2.1.11). Genes: eno (BBI15_01320, A0A1C7E4Q2)
  (2R)-2-phosphoglycerate = phosphoenolpyruvate + H2O [RHEA:10164]
Step 5 of 5: pyruvate kinase (EC 2.7.1.40). Genes: BBI15_02270 (A0A1C7E5K0)
  pyruvate + ATP = phosphoenolpyruvate + ADP + H(+) [RHEA:18157]
